Cytoskeleton organisation > microtubular network > alpha-beta-Tubulin heterodimer
Medicago truncatula, MapMan bin assignment (PLAZA 5.0)

Identifier: 20.1.1
Parent bin: Cytoskeleton organisation > microtubular network
Child terms with annotated genes: Cytoskeleton organisation > microtubular network > alpha-beta-Tubulin heterodimer > component alpha-Tubulin (8); Cytoskeleton organisation > microtubular network > alpha-beta-Tubulin heterodimer > component beta-Tubulin (10)

Cytoskeleton organisation > microtubular network > alpha-beta-Tubulin heterodimer > component alpha-Tubulin (8):
- Medtr1g106005
- Medtr2g041670
- Medtr8g085980
- Medtr3g110720
- Medtr7g085800
- Medtr2g041400
- Medtr4g097830
- Medtr6g029190

Cytoskeleton organisation > microtubular network > alpha-beta-Tubulin heterodimer > component beta-Tubulin (10):
Medtr3g113970 Medtr4g094535 Medtr4g017630 Medtr4g019090 Medtr8g107250 Medtr1g101130 Medtr7g089120 Medtr2g031310 Medtr4g019110 Medtr8g098360
